Glutathione metabolism in unclassified Muribaculaceae (metagenomic species pangenome msp_0862)
Subsystem of Gut microbiome atlas model msp_0862, a genome-scale metabolic model of unclassified Muribaculaceae (metagenomic species pangenome msp_0862). It holds 4 reactions.
The model file names no subsystems; reactions are grouped by the subsystem or pathway that their identifiers have in BiGG, VMH, KEGG or MetaCyc, so a group may be only a fragment of its pathway.

reaction | equation | compartment | EC | gene rule | PMID
rxn00350: glutathione hydralase (periplasmic) | H2O + GSH <-> L-Glutamate + Cys-Gly | cytosol | 2.3.2.2, 3.4.11.4 | - | -
rxn00650: membrane alanyl aminopeptidase | H2O + Cys-Gly <-> Glycine + L-Cysteine | cytosol | 3.4.11.2, 3.4.11.1, 3.4.11.23, 3.4.13.3 | - | -
rxn12053: 2'-deoxyribonucleoside-diphosphate:tryparedoxin-disulfide | H2O + 2'-Deoxyribonucleoside diphosphate + Tryparedoxin disulfide -> 2 H+ + Ribonucleoside diphosphate + Tryparedoxin | cytosol | 1.17.4.1 | - | -
rxn12054: 2'-deoxyribonucleoside-diphosphate:trypanothione-disulfide | TSH + Ribonucleoside diphosphate -> H2O + TSST + 2'-Deoxyribonucleoside diphosphate | cytosol | 1.17.4.1 | - | -